MapMan bin: Phytohormone action > signalling peptides > NCRP (non-cysteine-rich-peptide) category > GLV/RGF/CLEL-peptide activity
Species: Triticum aestivum
Database: MapMan bin assignment (PLAZA 5.0)
Identifier: 11.10.1.8
Parent bin: Phytohormone action > signalling peptides > NCRP (non-cysteine-rich-peptide) category
Child terms with annotated genes: Phytohormone action > signalling peptides > NCRP (non-cysteine-rich-peptide) category > GLV/RGF/CLEL-peptide activity > RGF-precursor polypeptide (19); Phytohormone action > signalling peptides > NCRP (non-cysteine-rich-peptide) category > GLV/RGF/CLEL-peptide activity > RGF-peptide receptor (RGFR) (19)

Phytohormone action > signalling peptides > NCRP (non-cysteine-rich-peptide) category > GLV/RGF/CLEL-peptide activity > RGF-precursor polypeptide (19):
- LOC123141381 (uncharacterized LOC123141381)
- LOC123185586 (uncharacterized LOC123185586)
- TraesCS6A03G0581100
- LOC123042459 (uncharacterized LOC123042459)
- TraesCS7D03G0911600
- LOC123189556 (uncharacterized LOC123189556)
- LOC123134024 (uncharacterized LOC123134024)
- TraesCS7A03G0945900
- LOC123050400 (uncharacterized LOC123050400)
- TraesCS7B03G0790700
- TraesCS6D03G0482000
- LOC123049478 (uncharacterized LOC123049478)
- LOC123049529 (uncharacterized LOC123049529)
- LOC123041502 (uncharacterized LOC123041502)
- LOC123134190 (uncharacterized LOC123134190)
- TraesCS2A03G0987300
- LOC123041557 (uncharacterized LOC123041557)
- LOC123130536 (uncharacterized LOC123130536)
- LOC123186386 (uncharacterized LOC123186386)

Phytohormone action > signalling peptides > NCRP (non-cysteine-rich-peptide) category > GLV/RGF/CLEL-peptide activity > RGF-peptide receptor (RGFR) (19):
- LOC123040054 (leucine-rich repeat receptor-like serine/threonine-protein kinase RGI4)
- LOC123043101 (LRR receptor-like serine/threonine-protein kinase RGI1)
- LOC123050996 (LRR receptor-like serine/threonine-protein kinase RGI1)
- LOC123060265 (leucine-rich repeat receptor-like serine/threonine-protein kinase RGI4)
- LOC123068772 (leucine-rich repeat receptor-like serine/threonine-protein kinase RGI4)
- LOC123077280 (leucine-rich repeat receptor-like serine/threonine-protein kinase RGI4)
- LOC123099837 (LRR receptor-like serine/threonine-protein kinase RGI1)
- LOC123104097 (leucine-rich repeat receptor-like serine/threonine-protein kinase RGI4)
- LOC123112321 (leucine-rich repeat receptor-like serine/threonine-protein kinase RGI4)
- LOC123114348 (leucine-rich repeat receptor-like serine/threonine-protein kinase RGI4)
- LOC123121847 (leucine-rich repeat receptor-like serine/threonine-protein kinase RGI4)
- LOC123148097 (LRR receptor-like serine/threonine-protein kinase RGI5)
- LOC123153268 (LRR receptor-like serine/threonine-protein kinase RGI3)
- LOC123162200 (LRR receptor-like serine/threonine-protein kinase RGI3)
- LOC123162345 (LRR receptor-like serine/threonine-protein kinase RGI5)
- LOC123169125 (LRR receptor-like serine/threonine-protein kinase RGI5)
- LOC123169522 (LRR receptor-like serine/threonine-protein kinase RGI3)
- LOC123180657 (leucine-rich repeat receptor-like serine/threonine-protein kinase RGI4)
- LOC123186953 (LRR receptor-like serine/threonine-protein kinase RGI1)
